MapMan bin: Protein modification > phosphorylation > TKL protein kinase superfamily > protein kinase (LRR-II)
Species: Zostera marina
Database: MapMan bin assignment (PLAZA 5.0)
Identifier: 18.4.1.2
Parent bin: Protein modification > phosphorylation > TKL protein kinase superfamily

Genes assigned to this bin (8):
Zosma03g33250, Zosma06g16940, Zosma06g13000, Zosma03g06150, Zosma01g11410, Zosma01g04670, Zosma03g30810, Zosma06g00330
